L-phenylalanine biosynthesis in Butyricicoccus porcorum

Class: Amino-acid biosynthesis. Proteins placed by automatic annotation (unreviewed entries).

Sub-pathway: phenylpyruvate from prephenate
Step 1 of 1: prephenate dehydratase (EC 4.2.1.51); chorismate mutase (EC 5.4.99.5). Genes: CBW42_11750 (A0A252F1Z0)
  prephenate + H(+) = 3-phenylpyruvate + CO2 + H2O [RHEA:21648]
  chorismate = prephenate [RHEA:13897]
